Glycerolipid metabolism - Neomonachus schauinslandi (Hawaiian monk seal)
KEGG pathway nsu00561
Organism: Neomonachus schauinslandi (Hawaiian monk seal) (Eukaryotes > Animals > Mammals > Carnivora)
Projected from a reference pathway through KEGG orthologs, so not all of it need apply to this organism.
Class: Metabolism > Lipid metabolism

Triacylglycerol biosynthesis (module M00089, complete in this genome)
Step 1: sn-Glycerol 3-phosphate => 1-Acyl-sn-glycerol 3-phosphate. sn-Glycerol 3-phosphate + Acyl-CoA <=> 1-Acyl-sn-glycerol 3-phosphate + CoA (R00851, EC 2.3.1.15). Catalysed by glycerol-3-phosphate O-acyltransferase 1/2: GPAM (110589164), GPAT2 (110587359); glycerol-3-phosphate O-acyltransferase 3/4: GPAT3 (110591327), GPAT4 (110573162).
Step 2: 1-Acyl-sn-glycerol 3-phosphate => Phosphatidate. Phosphatidate + CoA <=> 1-Acyl-sn-glycerol 3-phosphate + Acyl-CoA (R02241, EC 2.3.1.51). Catalysed by lysophosphatidate acyltransferase: AGPAT2 (110581224), AGPAT1 (110586832); lysocardiolipin and lysophospholipid acyltransferase: LCLAT1 (110587189); lysophospholipid acyltransferase 1/2: MBOAT1 (110586940), MBOAT2 (110587235); lysophosphatidic acid acyltransferase / lysophosphatidylinositol acyltransferase: AGPAT4 (110583624), AGPAT3 (110571114); lysophosphatidiate acyltransferase: AGPAT5 (110584083).
Step 3: Phosphatidate => 1,2-Diacyl-sn-glycerol. Phosphatidate + H2O <=> 1,2-Diacyl-sn-glycerol + Orthophosphate (R02239, EC 3.1.3.4). Catalysed by phospholipid phosphatase: PLPP3 (110575309), PLPP1 (110591269), PLPP2 (110593795); phosphatidate phosphatase LPIN: LPIN2 (110576829), LPIN3 (110579705), LPIN1 (110587389); diacylglycerol diphosphate phosphatase / phosphatidate phosphatase: PLPP4 (110589321), PLPP5 (110573090).
Step 4: 1,2-Diacyl-sn-glycerol => Triacylglycerol. Triacylglycerol + CoA <=> 1,2-Diacyl-sn-glycerol + Acyl-CoA (R02251, EC 2.3.1.20). Catalysed by diacylglycerol O-acyltransferase 1: DGAT1 (110579270); diacylglycerol O-acyltransferase 2: DGAT2 (110593398); 2-acylglycerol O-acyltransferase 3: MOGAT3 (110582466).

Acylglycerol degradation (module M00098, complete in this genome)
Step 1: Triacylglycerol => 1,2-Diacyl-sn-glycerol. Triacylglycerol + H2O <=> 1,2-Diacyl-sn-glycerol + Fatty acid (R02250, EC 3.1.1.3). Catalysed by bile salt-stimulated lipase: CEL (110581351); patatin-like phospholipase domain-containing protein 3: PNPLA3 (110578275); pancreatic triacylglycerol lipase: PNLIP (110589595); pancreatic lipase-related protein 1: PNLIPRP1 (110589341); pancreatic lipase-related protein 2: 110589307; pancreatic lipase-related protein 3: PNLIPRP3 (110589281); gastric triacylglycerol lipase: LIPF (110586024); patatin-like phospholipase domain-containing protein 2: PNPLA2 (110580667); hepatic triacylglycerol lipase: LIPC (110584031); endothelial lipase: LIPG (110577099).
Step 2: 1,2-Diacyl-sn-glycerol => 1-Acylglycerol. 1,2-Diacyl-sn-glycerol + H2O <=> 1-Acylglycerol + Fatty acid (R02687, EC 3.1.1.3). Catalysed by bile salt-stimulated lipase: CEL; patatin-like phospholipase domain-containing protein 3: PNPLA3; pancreatic triacylglycerol lipase: PNLIP; pancreatic lipase-related protein 1: PNLIPRP1; pancreatic lipase-related protein 2: 110589307; pancreatic lipase-related protein 3: PNLIPRP3; gastric triacylglycerol lipase: LIPF; patatin-like phospholipase domain-containing protein 2: PNPLA2; hepatic triacylglycerol lipase: LIPC; endothelial lipase: LIPG.
Step 3: 1-Acylglycerol => Glycerol. 1-Acylglycerol + H2O <=> Glycerol + Fatty acid (R01351, EC 3.1.1.23). Catalysed by acylglycerol lipase: MGLL (110585123); abhydrolase domain-containing protein 16A: ABHD16A (110586853).

Further reactions
  Glycerol => sn-Glycerol 3-phosphate. ATP + Glycerol <=> ADP + sn-Glycerol 3-phosphate (R00847, EC 2.7.1.30). Catalysed by glycerol kinase: GK2 (110591487), GK (110569943).
  1-Acylglycerol => 1-Acyl-sn-glycerol 3-phosphate. ATP + 1-Acylglycerol <=> ADP + 1-Acyl-sn-glycerol 3-phosphate (R02757, EC 2.7.1.94). Catalysed by acylglycerol kinase: AGK (110582835).
  1-Acylglycerol => 1,2-Diacyl-sn-glycerol. Acyl-CoA + 1-Acylglycerol <=> CoA + 1,2-Diacyl-sn-glycerol (R03755, EC 2.3.1.22). Catalysed by 2-acylglycerol O-acyltransferase 3: MOGAT3; 2-acylglycerol O-acyltransferase 2: MOGAT2 (110593454); 2-acylglycerol O-acyltransferase 1: MOGAT1 (110592150).
  1,2-Diacyl-sn-glycerol => Phosphatidate. ATP + 1,2-Diacyl-sn-glycerol <=> ADP + Phosphatidate (R02240, EC 2.7.1.107). Catalysed by diacylglycerol kinase (ATP): DGKB (110579957), DGKG (110582360), DGKI (110582743), DGKQ (110569792), DGKZ (110576289), DGKD (110570923), DGKA (110577752), DGKE (110593065), DGKK (110571172), DGKH (110587622).
  Digalactosyl-diacylglycerol => 1,2-Diacyl-3-beta-D-galactosyl-sn-glycerol. Digalactosyl-diacylglycerol + H2O <=> 1,2-Diacyl-3-beta-D-galactosyl-sn-glycerol + D-Galactose (R04470, EC 3.2.1.22). Catalysed by alpha-galactosidase: GLA (110585801).
  Triacylglycerol => Fatty acid + 1,2-Diacyl-sn-glycerol. Glycerol + Fatty acid <=> Triacylglycerol (R01350, EC 3.1.1.34). Catalysed by lipoprotein lipase: LPL (110588669).
  1-Acylglycerol => 1,2-Diacyl-sn-glycerol. 2,3-Dehydroacyl-CoA + 1-Acylglycerol <=> CoA + 1,2-Diacyl-sn-glycerol (R03756, EC 2.3.1.22). Catalysed by 2-acylglycerol O-acyltransferase 3: MOGAT3; 2-acylglycerol O-acyltransferase 2: MOGAT2; 2-acylglycerol O-acyltransferase 1: MOGAT1.
  Glycerone => Glycerone phosphate. ATP + Glycerone <=> ADP + Glycerone phosphate (R01011, EC 2.7.1.29). Catalysed by triose/dihydroxyacetone kinase / FAD-AMP lyase (cyclizing): TKFC (110576317).
  Glycerol <=> D-Glyceraldehyde. Glycerol + NAD+ <=> D-Glyceraldehyde + NADH + H+ (R01036, EC 1.1.1.21). Catalysed by aldehyde reductase: AKR1B1 (110582736).
  D-Glyceraldehyde <=> D-Glycerate. D-Glyceraldehyde + NAD+ + H2O <=> D-Glycerate + NADH + H+ (R01752, EC 1.2.1.3). Catalysed by aldehyde dehydrogenase (NAD+): ALDH16A1 (110572872), ALDH2 (110588246), ALDH1B1 (110581649), ALDH3A2 (110584464); aldehyde dehydrogenase family 9 member A1: ALDH9A1 (110588170); aldehyde dehydrogenase family 7 member A1: ALDH7A1 (110590890).
  D-Glycerate => 2-Phospho-D-glycerate. D-Glycerate + ATP <=> 2-Phospho-D-glycerate + ADP (R08572, EC 2.7.1.165). Catalysed by glycerate 2-kinase: GLYCTK (110584891).
  Glycerol <=> D-Glyceraldehyde. Glycerol + NADP+ <=> D-Glyceraldehyde + NADPH + H+ (R01041, EC 1.1.1.2, 1.1.1.21). Catalysed by alcohol dehydrogenase (NADP+): AKR1A1 (110575007); aldehyde reductase: AKR1B1.

Compounds on the reference map, across all species
UDP-glucose; Acyl-CoA; sn-Glycerol 3-phosphate; D-Glucose 1-phosphate; Glycerone phosphate; Glycerol; Fatty acid; Acyl-[acyl-carrier protein]; Glycerone; 3-Phospho-D-glycerate; D-Glycerate; Phosphatidate; Triacylglycerol; D-Glyceraldehyde; 2-Phospho-D-glycerate; 1,2-Diacyl-sn-glycerol; 1-Acyl-sn-glycerol 3-phosphate; 3-Hydroxypropanal; 1-Acylglycerol; Acyl phosphate; Propane-1,3-diol; 1,2-Diacyl-3-beta-D-galactosyl-sn-glycerol; 3-D-Glucosyl-1,2-diacylglycerol; 2-Acyl-3-O-(beta-D-galactosyl)-sn-glycerol; 1,2-Diacyl-3-[3-(alpha-D-N-acetylneuraminyl)-beta-D-galactosyl]-sn-glycerol; 3-beta-D-Galactosyl-sn-glycerol; Digalactosyl-diacylglycerol; Acyl1-monogalactosyl-diacylglycerol; Diglucosyldiacylglycerol; Glycerophosphoglycoglycerolipid; Lipoteichoic acid; 1,2-Diacyl-3-alpha-D-glucosyl-sn-glycerol; alpha-Kojibiosyldiacylglycerol; UDP-6-sulfoquinovose; Sulfoquinovosyldiacylglycerol; Glycerophosphoglycoglycerolipid; Lipoteichoic acid; 1,2-Diacyl-3-O-[beta-D-galactosyl-(1->6)-beta-D-galactosyl]-sn-glycerol

Modules complete in this genome
  Acylglycerol degradation (M00098)
  Triacylglycerol biosynthesis (M00089)

Related pathways
  Glycolysis / Gluconeogenesis; Fatty acid degradation; Glycerophospholipid metabolism
